EMBL GEMs Gordonia polyisoprenivorans VH2: Propanoate metabolism
Organism: Gordonia polyisoprenivorans VH2
3 reactions and 12 genes.
The model file names no subsystems; reactions are grouped by the subsystem or pathway that their identifiers have in BiGG, VMH, KEGG or MetaCyc, so a group may be only a fragment of its pathway.

1. Acetyl-CoA synthase (propionate) (ACS2), EC 6.2.1.17
   ATP + CoA + Propionate (n-C3:0) → AMP + Propanoyl-CoA + Diphosphate  (cytosol)
   Genes: acs [WP_014358770_1] or GPOL_RS16750 [WP_014360793_1] or GPOL_RS20985 [WP_085950248_1]

2. Propionyl-CoA carboxylase (PPCOAC), EC 6.4.1.3
   ATP + Bicarbonate + Propanoyl-CoA → ADP + H+ + (S)-Methylmalonyl-CoA + Phosphate  (cytosol)
   Genes: (GPOL_RS08600 [WP_006367446_1] and GPOL_RS18500 [WP_006367830_1]) or (GPOL_RS18500 [WP_006367830_1] and GPOL_RS18495 [WP_014361052_1]) or (GPOL_RS02080 [WP_014358496_1] and GPOL_RS16970 [WP_014360824_1]) or (GPOL_RS05950 [WP_014359144_1] and GPOL_RS14480 [WP_014360432_1]) or (GPOL_RS18495 [WP_014361052_1] and WP_085950243.1)

3. (S)-Methylmalonate semialdehyde:NAD+ oxidoreductase (CoA-propanoylating) (MMTSAO), EC 1.2.1.27
   CoA + NAD+ + (S)-Methylmalonate semialdehyde → CO2 + NADH + Propanoyl-CoA  (cytosol)
   Genes: GPOL_RS17435 [WP_014360908_1]

Genes: acs, GPOL_RS16750, GPOL_RS20985, GPOL_RS17435, GPOL_RS08600, GPOL_RS18500, GPOL_RS18495, GPOL_RS02080, GPOL_RS16970, GPOL_RS05950, GPOL_RS14480, WP_085950243.1